Fatty acid biosynthesis in Bacteroides faecichinchillae

Class: Lipid metabolism. Proteins placed by automatic annotation (unreviewed entries).

Member: beta-ketoacyl-[acyl-carrier-protein] synthase III (EC 2.3.1.180). Genes: fabH (SAMN05444349_10561, A0A1M4VPH9), fabH (SAMN05444349_14620, A0A1M5FMV4)
  malonyl-[ACP] + acetyl-CoA + H(+) = 3-oxobutanoyl-[ACP] + CO2 + CoA [RHEA:12080]
Member: 3-oxoacyl-[acyl-carrier-protein] reductase (EC 1.1.1.100). Genes: SAMN05444349_103161 (A0A1M4UI64)
  a (3R)-hydroxyacyl-[ACP] + NADP(+) = a 3-oxoacyl-[ACP] + NADPH + H(+) [RHEA:17397]
Member: beta-ketoacyl-[acyl-carrier-protein] synthase I (EC 2.3.1.41); beta-ketoacyl-[acyl-carrier-protein] synthase II (EC 2.3.1.179). Genes: SAMN05444349_11314 (A0A1M4ZMA6)
  a fatty acyl-[ACP] + malonyl-[ACP] + H(+) = a 3-oxoacyl-[ACP] + holo-[ACP] + CO2 [RHEA:22836]
  (9Z)-hexadecenoyl-[ACP] + malonyl-[ACP] + H(+) = 3-oxo-(11Z)-octadecenoyl-[ACP] + holo-[ACP] + CO2 [RHEA:55040]
Other members. Genes: acpP (SAMN05444349_11315, A0A1M4ZNQ3), SAMN05444349_11553 (A0A1M5AH59)
